Phospholipid metabolism in Hydrogeniiclostridium mannosilyticum

Class: Lipid metabolism. Proteins placed by automatic annotation (unreviewed entries).

Member: acyl phosphate:glycerol-3-phosphate acyltransferase (EC 2.3.1.275). Genes: plsY (DPQ25_06855, A0A328UEL8)
  an acyl phosphate + sn-glycerol 3-phosphate = a 1-acyl-sn-glycero-3-phosphate + phosphate [RHEA:34075]
Member: phosphate acyltransferase (EC 2.3.1.274). Genes: plsX (DPQ25_01520, A0A328UJQ3)
  a fatty acyl-[ACP] + phosphate = an acyl phosphate + holo-[ACP] [RHEA:42292]
